Pathway: Quorum sensing - Rhodoblastus sp. SSC7
KEGG pathway rhj02024
Organism: Rhodoblastus sp. SSC7 (Prokaryotes > Bacteria > Alphaproteobacteria > Rhodoblastus)
Genes are placed on KEGG's reference pathway by orthology. The organism may not use every step.
Class: Cellular Processes > Cellular community - prokaryotes

Quorum sensing (QS) is a regulatory system that allows bacteria to share information about cell density and adjust gene expression accordingly. All QS bacteria produce and release chemical signal molecules called autoinducers (AIs) that increase in concentration as a function of cell density. The most commonly studied AIs belong to one of the following three categories: acylated homoserine lactones, also referred to as AI-1, used by Gram-negative bacteria; peptide signals, used by Gram-positive bacteria; and AI-2, used by both Gram-negative and Gram-positive bacteria. QS can be divided into at least 4 steps: production of AIs by the bacterial cell; release of AIs, either actively or passively, into the surrounding environment; recognition of AIs by specific receptors; and leading to changes in gene regulation once they exceed a threshold concentration. The processes controlled by QS include virulence, competence, conjugation, antibiotic production, motility, sporulation, and biofilm formation.

Genes:
- hfq (HZY79_12395): RNA chaperone Hfq [K03666]
- trpE (HZY79_11820): anthranilate synthase component I [K01657; EC 4.1.3.27]
- HZY79_14215: 3-deoxy-7-phosphoheptulonate synthase class II [K01626; EC 2.5.1.54]
- HZY79_10825: PhzF family phenazine biosynthesis protein [K06998; EC 5.3.3.17]
- trbB (HZY79_06925): P-type conjugative transfer ATPase TrbB [K20527; EC 7.4.2.8]
- HZY79_06920: TrbC/VIRB2 family protein [K20528]
- HZY79_06915: VirB3 family type IV secretion system protein [K20529]
- HZY79_06910: conjugal transfer protein TrbE [K20530; EC 7.4.2.8]
- trbJ (HZY79_06905): P-type conjugative transfer protein TrbJ [K20266]
- trbL (HZY79_06895): P-type conjugative transfer protein TrbL [K07344]
- HZY79_06890: conjugal transfer protein TrbF [K20531]
- HZY79_06885: TrbG/VirB9 family P-type conjugative transfer protein [K20533]
- HZY79_00035: extracellular solute-binding protein [K02055]
- HZY79_05465: extracellular solute-binding protein [K02055]
- HZY79_09720: ABC transporter substrate-binding protein [K02055]
- HZY79_16090: extracellular solute-binding protein [K02055]
- HZY79_00020: ABC transporter permease subunit [K02053]
- HZY79_05225: ABC transporter permease [K02053]
- HZY79_09705: ABC transporter permease [K02053]
- HZY79_05230: ABC transporter permease subunit [K02054]
- HZY79_09710: ABC transporter permease [K02054]
- HZY79_16080: sugar ABC transporter permease [K02054]
- HZY79_05220: ABC transporter ATP-binding protein [K02052]
- HZY79_09715: ABC transporter ATP-binding protein [K02052]
- HZY79_03900: ABC transporter substrate-binding protein [K01999]
- HZY79_05480: branched-chain amino acid ABC transporter substrate-binding protein [K01999]
- HZY79_07185: ABC transporter substrate-binding protein [K01999]
- HZY79_07445: ABC transporter substrate-binding protein [K01999]
- HZY79_07570: ABC transporter substrate-binding protein [K01999]
- HZY79_09875: branched-chain amino acid ABC transporter substrate-binding protein [K01999]
- HZY79_03895: branched-chain amino acid ABC transporter permease [K01997]
- HZY79_07180: branched-chain amino acid ABC transporter permease [K01997]
- HZY79_07430: branched-chain amino acid ABC transporter permease [K01997, K01998]
- HZY79_07580: branched-chain amino acid ABC transporter permease [K01997]
- HZY79_03890: ATP-binding cassette domain-containing protein [K01995, K01996, K01998]
- HZY79_07175: branched-chain amino acid ABC transporter ATP-binding protein/permease [K01998]
- HZY79_07585: ABC transporter ATP-binding protein [K01995]
- HZY79_07170: ABC transporter ATP-binding protein [K01996]
- HZY79_07435: ABC transporter ATP-binding protein [K01996]
- HZY79_07565: ABC transporter ATP-binding protein [K01996]
- HZY79_09885: ABC transporter ATP-binding protein [K01996]
- HZY79_07590: AMP-binding protein [K01897; EC 6.2.1.3]
- HZY79_07595: Crp/Fnr family transcriptional regulator [K10914]
- ribA (HZY79_00235): GTP cyclohydrolase II RibA [K01497; EC 3.5.4.25]
- HZY79_00240: RibD family protein [K11752; EC 3.5.4.26, 1.1.1.193]
- ribD (HZY79_14505): bifunctional diaminohydroxyphosphoribosylaminopyrimidine deaminase/5-amino-6-(5-phosphoribosylamino)uracil reductase RibD [K11752; EC 3.5.4.26, 1.1.1.193]
- HZY79_02065: ABC transporter substrate-binding protein [K02035]
- HZY79_03695: ABC transporter substrate-binding protein [K02035]
- HZY79_08800: polyamine ABC transporter substrate-binding protein [K02035]
- HZY79_12360: ABC transporter substrate-binding protein [K02035]
- HZY79_16060: ABC transporter substrate-binding protein [K02035]
- HZY79_02060: ABC transporter permease [K02033]
- HZY79_03690: ABC transporter permease [K02033]
- HZY79_08795: ABC transporter permease [K02033]
- HZY79_16055: ABC transporter permease [K02033]
- HZY79_02055: dipeptide/oligopeptide/nickel ABC transporter permease/ATP-binding protein [K02031, K02034]
- HZY79_12355: dipeptide ABC transporter ATP-binding protein [K02031, K02032, K02034]
- HZY79_03680: ABC transporter ATP-binding protein [K02031, K02032]
- HZY79_16045: ABC transporter ATP-binding protein [K02032]
- yidC (HZY79_00270): membrane protein insertase YidC [K03217]
- secD (HZY79_12975): protein translocase subunit SecD [K12257]
- secE (HZY79_13590): preprotein translocase subunit SecE [K03073]
- yajC (HZY79_12980): preprotein translocase subunit YajC [K03210]
- secA (HZY79_06100): preprotein translocase subunit SecA [K03070; EC 7.4.2.8]
- ftsY (HZY79_05955): signal recognition particle-docking protein FtsY [K03110]
- secB (HZY79_03175): protein-export chaperone SecB [K03071]

Compounds on the reference map, across all species:
Oxygen; Orthophosphate; Sulfate; Succinate semialdehyde; 4-Aminobutanoate; L-Noradrenaline; L-Adrenaline; L-Fucose; N-Butyryl-L-homoserine lactone; N-(3-Oxooctanoyl)homoserine lactone; N-Heptanoylhomoserine lactone; N-(3-Hydroxy-7-cis-tetradecenoyl)homoserine lactone; 2-Heptyl-3-hydroxy-quinolone; AI-2; 3',5'-Cyclic diGMP; CAI-1; N-Acyl-L-homoserine lactone; cis-11-Methyl-2-dodecenoic acid; 2-Heptyl-4(1H)-quinolone; N-(4-Coumaroyl)-L-homoserine lactone; (4S)-4-Hydroxy-5-phosphooxypentane-2,3-dione; N-(3-Hydroxybutanoyl)-L-homoserine lactone; N-Hexanoyl-L-homoserine lactone; N-(3-Oxohexanoyl)-L-homoserine lactone; N-Octanoyl-L-homoserine lactone; N-3-Hydroxyoctanoyl-L-homoserine lactone; N-3-Oxo-dodecanoyl-L-homoserine lactone; cis-2-Dodecenoic acid; AIP-1; CSP; CSP; Blp; SHP2; SHP3; cCF10; iCF10; cAD1; iAD1; ComX pheromone; PhrA pentapeptide; PhrC pentapeptide; PhrE pentapeptide; PhrF pentapeptide; PhrG pentapeptide; PhrH pentapeptide; PhrK pentapeptide; NprX peptide; PapR peptide; AIP-2; AIP-3; AIP-4; AgrD peptide; AgrD1 peptide; GBAP; R-THMF

Related pathways:
- Phenazine biosynthesis; Flagellar assembly
